EMBL GEMs Streptococcus urinalis 2285 97: Fatty Acid Metabolism
Organism: Streptococcus urinalis 2285 97
3 reactions.
The model file names no subsystems; reactions are grouped by the subsystem or pathway that their identifiers have in BiGG, VMH, KEGG or MetaCyc, so a group may be only a fragment of its pathway.

reaction | equation | compartment | EC | gene rule | PMID
FAO10 | ATP + 9 CoA + 7 FAD + 8 H2O + 8 NAD+ + Octadecenoate (n-C18:1) → 9 Acetyl-CoA + AMP + 7 FADH2 + 8 H+ + 8 NADH + Diphosphate | cytosol | - | - | -
FAS200 | 3 H+ + Malonyl-CoA + 2 NADPH + Octadecanoate (n-C18:0) → CO2 + CoA + H2O + 2 NADP+ + Arachidic acid | cytosol | - | - | -
PLCD | H2O + Phosphatidyl 1D myo inositol → 1,2-Diacyl-sn-glycerol (dihexadecanoyl, n-C16:0) + H+ + 1D-myo-Inositol 1-phosphate | cytosol | - | - | -